L-methionine biosynthesis via de novo pathway in Macrococcoides canis

Class: Amino-acid biosynthesis. Proteins placed by automatic annotation (unreviewed entries).

Sub-pathway: L-homoserine from L-aspartate
Step 1 of 3: aspartate kinase (EC 2.7.2.4). Genes: yclM (MCCS_11430, A0A1W7AAZ4), lysC (MCCS_12280, A0A1W7AB85)
  L-aspartate + ATP = 4-phospho-L-aspartate + ADP [RHEA:23776]
Step 2 of 3: aspartate-semialdehyde dehydrogenase (EC 1.2.1.11). Genes: asd (MCCS_12290, A0A1W7ABE8)
  L-aspartate 4-semialdehyde + phosphate + NADP(+) = 4-phospho-L-aspartate + NADPH + H(+) [RHEA:24284]
Step 3 of 3: homoserine dehydrogenase (EC 1.1.1.3). Genes: hom (MCCS_11440, A0A1W7ACH4)
  L-homoserine + NADP(+) = L-aspartate 4-semialdehyde + NADPH + H(+) [RHEA:15761]

Sub-pathway: O-acetyl-L-homoserine from L-homoserine
Step 1 of 1: homoserine O-acetyltransferase (EC 2.3.1.31). Genes: metA (MCCS_01380, A0A1W7A9M6)
  L-homoserine + acetyl-CoA = O-acetyl-L-homoserine + CoA [RHEA:13701]
